Organism: Liberibacter crescens BT-1, genome GCF_000325745.1 (Alphaproteobacteria); 1 of 12 orthologous groups of one pathway present.

- ThiF, Molybdopterin biosynthesis adenylyltransferase (COG0476; EC 2.7.7.80): B488_RS00500 (WP_015272522.1, 330 aa)
  [molybdopterin-synthase sulfur-carrier protein]-C-terminal Gly-Gly + ATP + H(+) = [molybdopterin-synthase sulfur-carrier protein]-C-terminal Gly-Gly-AMP + diphosphate
Not found in this genome: ModA (COG0725), ModB (COG4149), ModC (COG4148), MoaA (COG2896), MoaC (COG0315), MoaE (COG0314), MoaD (COG1977), MobA (COG0746), MobB (COG1763), MoeA (COG0303), MoaB (COG0521)

Pathway or system: Molybdopterin biosynthesis.
